Organism: Thioalkalivibrio paradoxus ARh 1. Proteins placed by automatic annotation (unreviewed entries).

Member: apolipoprotein N-acyltransferase (EC 2.3.1.269). Genes: lnt (THITH_14120, W0DL97)
  N-terminal S-1,2-diacyl-sn-glyceryl-L-cysteinyl-[lipoprotein] + a glycerophospholipid = N-acyl-S-1,2-diacyl-sn-glyceryl-L-cysteinyl-[lipoprotein] + a 2-acyl-sn-glycero-3-phospholipid + H(+) [RHEA:48228]

Pathway: lipoprotein biosynthesis (N-acyl transfer) (protein modification) in Thioalkalivibrio paradoxus ARh 1.
